MapMan bin: Protein modification > cysteine disulfide formation > apoplast
Species: Setaria italica
Database: MapMan bin assignment (PLAZA 5.0)
Identifier: 18.12.4
Parent bin: Protein modification > cysteine disulfide formation
Child terms with annotated genes: Protein modification > cysteine disulfide formation > apoplast > atypical quiescin sulfhydryl oxidase (QSOX) (1)

Protein modification > cysteine disulfide formation > apoplast > atypical quiescin sulfhydryl oxidase (QSOX) (1):
- Seita.3G155300
